Organism: Macrococcus bovicus. Proteins placed by automatic annotation (unreviewed entries).

Sub-pathway: NH(3) and pyruvate from L-alanine
Step 1 of 1: alanine dehydrogenase (EC 1.4.1.1). Genes: ald (ERX55_09215, A0A4R6BYB0), ald (ERX55_02480, A0A4R6C345)
  L-alanine + NAD(+) + H2O = pyruvate + NH4(+) + NADH + H(+) [RHEA:18405]

Pathway: L-alanine degradation via dehydrogenase pathway (amino-acid degradation) in Macrococcus bovicus.
